Pp3c2_33310 targets (part 2 of 2)
Physcomitrella patens, PlantRegMap

Method: promoter scan with the factor's binding motif, no further support

Genes with the motif in their promoter, continued:
Pp3c22_17160, Pp3c22_17680, Pp3c22_17850, Pp3c22_18210, Pp3c22_18310, Pp3c22_18790, Pp3c22_19760, Pp3c22_19780, Pp3c22_19990, Pp3c22_20130, Pp3c22_2020, Pp3c22_20230, Pp3c22_20770, Pp3c22_21010, Pp3c22_21110, Pp3c22_21255, Pp3c22_21979, Pp3c22_22330, Pp3c22_260, Pp3c22_2770, Pp3c22_2860, Pp3c22_3240, Pp3c22_3270, Pp3c22_350, Pp3c22_3690,
Pp3c22_4080, Pp3c22_4620, Pp3c22_4640, Pp3c22_500, Pp3c22_5210, Pp3c22_5530, Pp3c22_6000, Pp3c22_6890, Pp3c22_7360, Pp3c22_7850, Pp3c22_7870, Pp3c22_9120, Pp3c22_9250, Pp3c22_9690, Pp3c22_9740, Pp3c22_9810, Pp3c22_9980, Pp3c23_10230, Pp3c23_1050, Pp3c23_1080, Pp3c23_10900, Pp3c23_10920, Pp3c23_1130, Pp3c23_11610, Pp3c23_11730,
Pp3c23_12620, Pp3c23_12960, Pp3c23_13100, Pp3c23_13851, Pp3c23_14120, Pp3c23_14490, Pp3c23_14710, Pp3c23_14720, Pp3c23_14810, Pp3c23_14820, Pp3c23_15050, Pp3c23_15240, Pp3c23_15270, Pp3c23_15570, Pp3c23_15640, Pp3c23_16290, Pp3c23_17260, Pp3c23_17360, Pp3c23_18340, Pp3c23_18380, Pp3c23_19250, Pp3c23_19350, Pp3c23_19420, Pp3c23_19980, Pp3c23_20240,
Pp3c23_20510, Pp3c23_20530, Pp3c23_20890, Pp3c23_21190, Pp3c23_21430, Pp3c23_21570, Pp3c23_21770, Pp3c23_21798, Pp3c23_21830, Pp3c23_21860, Pp3c23_21870, Pp3c23_21930, Pp3c23_22040, Pp3c23_22130, Pp3c23_22180, Pp3c23_22220, Pp3c23_3900, Pp3c23_4190, Pp3c23_4510, Pp3c23_5320, Pp3c23_6190, Pp3c23_6260, Pp3c23_6370, Pp3c23_7050, Pp3c23_7130,
Pp3c23_7520, Pp3c23_8400, Pp3c23_850, Pp3c23_8650, Pp3c23_890, Pp3c23_9190, Pp3c23_940, Pp3c23_9760, Pp3c23_9910, Pp3c24_10000, Pp3c24_10810, Pp3c24_11240, Pp3c24_11250, Pp3c24_11450, Pp3c24_11620, Pp3c24_12180, Pp3c24_12290, Pp3c24_12294, Pp3c24_12310, Pp3c24_12530, Pp3c24_12620, Pp3c24_12780, Pp3c24_12830, Pp3c24_12900, Pp3c24_1350,
Pp3c24_13610, Pp3c24_13900, Pp3c24_14531, Pp3c24_14670, Pp3c24_14870, Pp3c24_15550, Pp3c24_15670, Pp3c24_15800, Pp3c24_15930, Pp3c24_16480, Pp3c24_16520, Pp3c24_1660, Pp3c24_16870, Pp3c24_17080, Pp3c24_17160, Pp3c24_17550, Pp3c24_18810, Pp3c24_1890, Pp3c24_18900, Pp3c24_19320, Pp3c24_20200, Pp3c24_2030, Pp3c24_20890, Pp3c24_20910, Pp3c24_2160,
Pp3c24_2610, Pp3c24_2690, Pp3c24_2830, Pp3c24_2840, Pp3c24_4180, Pp3c24_4360, Pp3c24_5000, Pp3c24_5010, Pp3c24_520, Pp3c24_5990, Pp3c24_6130, Pp3c24_6800, Pp3c24_7020, Pp3c24_7120, Pp3c24_7770, Pp3c24_8320, Pp3c24_8340, Pp3c24_8590, Pp3c24_930, Pp3c24_9300, Pp3c24_9700, Pp3c24_9990, Pp3c25_1010, Pp3c25_10700, Pp3c25_1090,
Pp3c25_11980, Pp3c25_12370, Pp3c25_130, Pp3c25_13750, Pp3c25_14500, Pp3c25_14559, Pp3c25_14690, Pp3c25_14770, Pp3c25_14790, Pp3c25_14960, Pp3c25_15260, Pp3c25_15269, Pp3c25_15490, Pp3c25_1650, Pp3c25_1655, Pp3c25_2030, Pp3c25_2350, Pp3c25_2390, Pp3c25_2460, Pp3c25_2670, Pp3c25_3230, Pp3c25_3240, Pp3c25_330, Pp3c25_3420, Pp3c25_4520,
Pp3c25_4540, Pp3c25_4743, Pp3c25_4900, Pp3c25_5040, Pp3c25_5850, Pp3c25_5951, Pp3c25_6170, Pp3c25_630, Pp3c25_6300, Pp3c25_6480, Pp3c25_6660, Pp3c25_6730, Pp3c25_6940, Pp3c25_7050, Pp3c25_7460, Pp3c25_930, Pp3c25_9310, Pp3c25_9320, Pp3c25_9570, Pp3c25_9780, Pp3c25_990, Pp3c26_10520, Pp3c26_10570, Pp3c26_10670, Pp3c26_10740,
Pp3c26_10800, Pp3c26_11220, Pp3c26_11350, Pp3c26_1140, Pp3c26_11430, Pp3c26_11770, Pp3c26_11990, Pp3c26_12060, Pp3c26_12120, Pp3c26_13430, Pp3c26_13440, Pp3c26_13480, Pp3c26_13950, Pp3c26_14320, Pp3c26_14620, Pp3c26_14640, Pp3c26_15240, Pp3c26_15620, Pp3c26_160, Pp3c26_1960, Pp3c26_2060, Pp3c26_2070, Pp3c26_2100, Pp3c26_2210, Pp3c26_2420,
Pp3c26_2580, Pp3c26_280, Pp3c26_30, Pp3c26_3230, Pp3c26_3410, Pp3c26_3860, Pp3c26_4050, Pp3c26_4070, Pp3c26_4220, Pp3c26_4380, Pp3c26_4700, Pp3c26_540, Pp3c26_5450, Pp3c26_5740, Pp3c26_5846, Pp3c26_6390, Pp3c26_6400, Pp3c26_670, Pp3c26_700, Pp3c26_7880, Pp3c26_8020, Pp3c26_8230, Pp3c26_8400, Pp3c26_8580, Pp3c26_8590,
Pp3c26_9050, Pp3c26_9320, Pp3c26_9350, Pp3c27_1080, Pp3c27_130, Pp3c27_1520, Pp3c27_1630, Pp3c27_2380, Pp3c27_2390, Pp3c27_2480, Pp3c27_2590, Pp3c27_2597, Pp3c27_290, Pp3c27_2910, Pp3c27_2930, Pp3c27_2950, Pp3c27_2970, Pp3c27_3060, Pp3c27_3140, Pp3c27_4140, Pp3c27_4160, Pp3c27_4290, Pp3c27_4760, Pp3c27_4970, Pp3c27_5030,
Pp3c27_5070, Pp3c27_5170, Pp3c27_540, Pp3c27_57, Pp3c27_60, Pp3c27_6040, Pp3c27_6140, Pp3c27_6220, Pp3c27_6380, Pp3c27_7470, Pp3c27_7560, Pp3c27_7790, Pp3c27_8190, Pp3c27_8200, Pp3c27_8220, Pp3c27_8403, Pp3c27_8831, Pp3c2_10100, Pp3c2_10270, Pp3c2_10280, Pp3c2_10310, Pp3c2_10449, Pp3c2_10460, Pp3c2_10660, Pp3c2_10680,
Pp3c2_10920, Pp3c2_11130, Pp3c2_11140, Pp3c2_11190, Pp3c2_11279, Pp3c2_11320, Pp3c2_11520, Pp3c2_11540, Pp3c2_11680, Pp3c2_11890, Pp3c2_12220, Pp3c2_12320, Pp3c2_1260, Pp3c2_12660, Pp3c2_12740, Pp3c2_1330, Pp3c2_13370, Pp3c2_13570, Pp3c2_13790, Pp3c2_13860, Pp3c2_13861, Pp3c2_14180, Pp3c2_14440, Pp3c2_14840, Pp3c2_1600,
Pp3c2_16510, Pp3c2_17030, Pp3c2_17237, Pp3c2_17250, Pp3c2_17412, Pp3c2_1750, Pp3c2_17670, Pp3c2_17710, Pp3c2_1790, Pp3c2_18030, Pp3c2_1810, Pp3c2_18410, Pp3c2_18540, Pp3c2_18570, Pp3c2_18590, Pp3c2_19660, Pp3c2_19830, Pp3c2_19900, Pp3c2_19910, Pp3c2_20080, Pp3c2_20240, Pp3c2_20320, Pp3c2_20330, Pp3c2_20820, Pp3c2_20930,
Pp3c2_21720, Pp3c2_23300, Pp3c2_23900, Pp3c2_24130, Pp3c2_24150, Pp3c2_24320, Pp3c2_24500, Pp3c2_24761, Pp3c2_2510, Pp3c2_25350, Pp3c2_25690, Pp3c2_25930, Pp3c2_26340, Pp3c2_26700, Pp3c2_270, Pp3c2_27490, Pp3c2_2780, Pp3c2_2790, Pp3c2_28140, Pp3c2_28200, Pp3c2_28440, Pp3c2_28540, Pp3c2_2860, Pp3c2_28700, Pp3c2_28710,
Pp3c2_28900, Pp3c2_28940, Pp3c2_29420, Pp3c2_29560, Pp3c2_2960, Pp3c2_29610, Pp3c2_29770, Pp3c2_30530, Pp3c2_30900, Pp3c2_3140, Pp3c2_31440, Pp3c2_31460, Pp3c2_31569, Pp3c2_31650, Pp3c2_31660, Pp3c2_31730, Pp3c2_3190, Pp3c2_3200, Pp3c2_32520, Pp3c2_32970, Pp3c2_32980, Pp3c2_33250, Pp3c2_33280, Pp3c2_33530, Pp3c2_3446,
Pp3c2_34770, Pp3c2_3479, Pp3c2_3480, Pp3c2_3510, Pp3c2_35170, Pp3c2_35250, Pp3c2_35510, Pp3c2_3670, Pp3c2_36940, Pp3c2_37290, Pp3c2_37350, Pp3c2_37930, Pp3c2_3800, Pp3c2_38000, Pp3c2_38010, Pp3c2_38290, Pp3c2_38440, Pp3c2_400, Pp3c2_4220, Pp3c2_4380, Pp3c2_4490, Pp3c2_450, Pp3c2_4720, Pp3c2_4870, Pp3c2_4880,
Pp3c2_4900, Pp3c2_4940, Pp3c2_540, Pp3c2_5430, Pp3c2_5530, Pp3c2_5690, Pp3c2_6560, Pp3c2_6800, Pp3c2_6810, Pp3c2_7120, Pp3c2_7450, Pp3c2_7480, Pp3c2_7750, Pp3c2_8081, Pp3c2_8410, Pp3c2_870, Pp3c2_8749, Pp3c2_8840, Pp3c2_8880, Pp3c2_9350, Pp3c2_9380, Pp3c2_9840, Pp3c3_1110, Pp3c3_1160, Pp3c3_1164,
Pp3c3_11780, Pp3c3_12060, Pp3c3_12080, Pp3c3_12300, Pp3c3_12480, Pp3c3_12569, Pp3c3_1280, Pp3c3_13060, Pp3c3_14260, Pp3c3_14390, Pp3c3_14410, Pp3c3_14470, Pp3c3_14496, Pp3c3_14670, Pp3c3_14700, Pp3c3_14760, Pp3c3_14890, Pp3c3_14970, Pp3c3_1500, Pp3c3_15290, Pp3c3_15300, Pp3c3_15420, Pp3c3_15950, Pp3c3_15970, Pp3c3_15980,
Pp3c3_16700, Pp3c3_16710, Pp3c3_16880, Pp3c3_17020, Pp3c3_17140, Pp3c3_17340, Pp3c3_17350, Pp3c3_17360, Pp3c3_17440, Pp3c3_17600, Pp3c3_17810, Pp3c3_17820, Pp3c3_18970, Pp3c3_19290, Pp3c3_19870, Pp3c3_20670, Pp3c3_21020, Pp3c3_21060, Pp3c3_21140, Pp3c3_21530, Pp3c3_21710, Pp3c3_22160, Pp3c3_22191, Pp3c3_22310, Pp3c3_22460,
Pp3c3_2280, Pp3c3_23200, Pp3c3_23680, Pp3c3_24110, Pp3c3_2430, Pp3c3_24340, Pp3c3_24450, Pp3c3_24540, Pp3c3_2470, Pp3c3_25080, Pp3c3_25410, Pp3c3_25411, Pp3c3_25490, Pp3c3_25680, Pp3c3_25770, Pp3c3_25860, Pp3c3_25910, Pp3c3_25920, Pp3c3_26780, Pp3c3_26890, Pp3c3_2730, Pp3c3_27560, Pp3c3_27940, Pp3c3_28480, Pp3c3_28860,
Pp3c3_2900, Pp3c3_29290, Pp3c3_29390, Pp3c3_29470, Pp3c3_29550, Pp3c3_30010, Pp3c3_30710, Pp3c3_31330, Pp3c3_31340, Pp3c3_31350, Pp3c3_31400, Pp3c3_31410, Pp3c3_31430, Pp3c3_31580, Pp3c3_3180, Pp3c3_31840, Pp3c3_31980, Pp3c3_32090, Pp3c3_32100, Pp3c3_32230, Pp3c3_32560, Pp3c3_32670, Pp3c3_33160, Pp3c3_33270, Pp3c3_33560,
Pp3c3_3430, Pp3c3_34630, Pp3c3_34910, Pp3c3_35160, Pp3c3_35340, Pp3c3_35380, Pp3c3_35530, Pp3c3_35680, Pp3c3_35820, Pp3c3_36450, Pp3c3_36490, Pp3c3_36620, Pp3c3_36940, Pp3c3_36952, Pp3c3_36960, Pp3c3_36976, Pp3c3_37660, Pp3c3_37750, Pp3c3_38262, Pp3c3_4330, Pp3c3_5060, Pp3c3_5330, Pp3c3_5720, Pp3c3_5910, Pp3c3_6100,
Pp3c3_6140, Pp3c3_7010, Pp3c3_7460, Pp3c3_810, Pp3c3_8110, Pp3c3_8130, Pp3c3_8280, Pp3c3_8340, Pp3c3_9180, Pp3c3_920, Pp3c3_9290, Pp3c3_930, Pp3c3_9770, Pp3c4_10030, Pp3c4_10290, Pp3c4_11280, Pp3c4_11330, Pp3c4_11440, Pp3c4_11540, Pp3c4_11700, Pp3c4_11760, Pp3c4_11980, Pp3c4_12050, Pp3c4_12220, Pp3c4_13010,
Pp3c4_13300, Pp3c4_13304, Pp3c4_13610, Pp3c4_13910, Pp3c4_14490, Pp3c4_14520, Pp3c4_14530, Pp3c4_150, Pp3c4_15570, Pp3c4_1560, Pp3c4_15630, Pp3c4_15950, Pp3c4_16140, Pp3c4_16190, Pp3c4_1630, Pp3c4_1631, Pp3c4_16380, Pp3c4_16620, Pp3c4_16870, Pp3c4_17010, Pp3c4_17290, Pp3c4_17346, Pp3c4_17400, Pp3c4_17870, Pp3c4_18280,
Pp3c4_18330, Pp3c4_19490, Pp3c4_200, Pp3c4_20350, Pp3c4_20400, Pp3c4_20430, Pp3c4_20623, Pp3c4_20710, Pp3c4_20860, Pp3c4_20960, Pp3c4_20984, Pp3c4_21030, Pp3c4_21841, Pp3c4_21910, Pp3c4_2260, Pp3c4_22670, Pp3c4_22830, Pp3c4_22850, Pp3c4_22880, Pp3c4_22890, Pp3c4_23210, Pp3c4_23480, Pp3c4_24810, Pp3c4_25050, Pp3c4_25600,
Pp3c4_25680, Pp3c4_25730, Pp3c4_25960, Pp3c4_27130, Pp3c4_27140, Pp3c4_27300, Pp3c4_27310, Pp3c4_27470, Pp3c4_27780, Pp3c4_28110, Pp3c4_28320, Pp3c4_28370, Pp3c4_28500, Pp3c4_28770, Pp3c4_28800, Pp3c4_28860, Pp3c4_29000, Pp3c4_29410, Pp3c4_29450, Pp3c4_29870, Pp3c4_30530, Pp3c4_3060, Pp3c4_31020, Pp3c4_31180, Pp3c4_31450,
Pp3c4_3150, Pp3c4_31700, Pp3c4_31750, Pp3c4_3570, Pp3c4_390, Pp3c4_4130, Pp3c4_5000, Pp3c4_5110, Pp3c4_6274, Pp3c4_6290, Pp3c4_6580, Pp3c4_6900, Pp3c4_7190, Pp3c4_7260, Pp3c4_7560, Pp3c4_7760, Pp3c4_7960, Pp3c4_7965, Pp3c4_8140, Pp3c4_8790, Pp3c4_9910, Pp3c5_10220, Pp3c5_10560, Pp3c5_10920, Pp3c5_10970,
Pp3c5_11260, Pp3c5_11460, Pp3c5_12440, Pp3c5_12950, Pp3c5_13510, Pp3c5_13600, Pp3c5_15220, Pp3c5_15970, Pp3c5_15990, Pp3c5_16340, Pp3c5_16580, Pp3c5_17030, Pp3c5_17150, Pp3c5_17270, Pp3c5_18790, Pp3c5_18804, Pp3c5_19320, Pp3c5_19390, Pp3c5_19550, Pp3c5_19870, Pp3c5_1990, Pp3c5_20270, Pp3c5_20410, Pp3c5_21220, Pp3c5_21420,
Pp3c5_2150, Pp3c5_21611, Pp3c5_2190, Pp3c5_22030, Pp3c5_22060, Pp3c5_22400, Pp3c5_22730, Pp3c5_23190, Pp3c5_23360, Pp3c5_23880, Pp3c5_24750, Pp3c5_24930, Pp3c5_25049, Pp3c5_25653, Pp3c5_25741, Pp3c5_25841, Pp3c5_25919, Pp3c5_26115, Pp3c5_26340, Pp3c5_26350, Pp3c5_2650, Pp3c5_26660, Pp3c5_26850, Pp3c5_2690, Pp3c5_27080,
Pp3c5_27150, Pp3c5_28020, Pp3c5_28438, Pp3c5_28440, Pp3c5_28830, Pp3c5_2890, Pp3c5_2897, Pp3c5_3050, Pp3c5_3370, Pp3c5_3420, Pp3c5_3550, Pp3c5_3660, Pp3c5_4000, Pp3c5_4120, Pp3c5_4140, Pp3c5_4170, Pp3c5_4330, Pp3c5_4510, Pp3c5_5170, Pp3c5_5830, Pp3c5_5980, Pp3c5_640, Pp3c5_6640, Pp3c5_6730, Pp3c5_710,
Pp3c5_720, Pp3c5_7650, Pp3c5_7680, Pp3c5_889, Pp3c5_8960, Pp3c5_910, Pp3c5_9120, Pp3c5_9420, Pp3c5_9530, Pp3c5_9540, Pp3c5_9640, Pp3c5_9810, Pp3c5_9890, Pp3c6_10500, Pp3c6_10501, Pp3c6_1060, Pp3c6_11140, Pp3c6_11170, Pp3c6_11400, Pp3c6_11480, Pp3c6_11500, Pp3c6_12100, Pp3c6_12490, Pp3c6_12500, Pp3c6_12860,
Pp3c6_13440, Pp3c6_13460, Pp3c6_13890, Pp3c6_14240, Pp3c6_1480, Pp3c6_15180, Pp3c6_15520, Pp3c6_15790, Pp3c6_15830, Pp3c6_15900, Pp3c6_16030, Pp3c6_16330, Pp3c6_16410, Pp3c6_17250, Pp3c6_17395, Pp3c6_17410, Pp3c6_17413, Pp3c6_17460, Pp3c6_18285, Pp3c6_18780, Pp3c6_19100, Pp3c6_19101, Pp3c6_19350, Pp3c6_19730, Pp3c6_19950,
Pp3c6_20760, Pp3c6_20820, Pp3c6_20830, Pp3c6_21360, Pp3c6_21500, Pp3c6_21770, Pp3c6_21780, Pp3c6_22250, Pp3c6_22460, Pp3c6_22490, Pp3c6_23160, Pp3c6_23170, Pp3c6_23250, Pp3c6_23430, Pp3c6_23440, Pp3c6_23850, Pp3c6_23881, Pp3c6_23961, Pp3c6_23975, Pp3c6_24090, Pp3c6_24270, Pp3c6_24710, Pp3c6_25040, Pp3c6_25220, Pp3c6_25320,
Pp3c6_25390, Pp3c6_25520, Pp3c6_2580, Pp3c6_2590, Pp3c6_25940, Pp3c6_26380, Pp3c6_26920, Pp3c6_27010, Pp3c6_27380, Pp3c6_28230, Pp3c6_28260, Pp3c6_2830, Pp3c6_28490, Pp3c6_28680, Pp3c6_28690, Pp3c6_29310, Pp3c6_29317, Pp3c6_29500, Pp3c6_29580, Pp3c6_30, Pp3c6_30050, Pp3c6_3460, Pp3c6_3580, Pp3c6_3770, Pp3c6_4940,
Pp3c6_5280, Pp3c6_5340, Pp3c6_5720, Pp3c6_620, Pp3c6_6210, Pp3c6_6420, Pp3c6_6740, Pp3c6_7300, Pp3c6_9410, Pp3c7_10, Pp3c7_10290, Pp3c7_10296, Pp3c7_10314, Pp3c7_10370, Pp3c7_10376, Pp3c7_10494, Pp3c7_10500, Pp3c7_10540, Pp3c7_10780, Pp3c7_11060, Pp3c7_11130, Pp3c7_11180, Pp3c7_11900, Pp3c7_12120, Pp3c7_12220,
Pp3c7_12470, Pp3c7_12680, Pp3c7_12780, Pp3c7_12940, Pp3c7_13150, Pp3c7_14200, Pp3c7_14230, Pp3c7_1450, Pp3c7_14910, Pp3c7_15020, Pp3c7_15024, Pp3c7_15180, Pp3c7_15269, Pp3c7_16710, Pp3c7_16750, Pp3c7_16770, Pp3c7_16840, Pp3c7_17070, Pp3c7_17320, Pp3c7_20290, Pp3c7_20430, Pp3c7_21380, Pp3c7_22100, Pp3c7_22440, Pp3c7_22600,
Pp3c7_22902, Pp3c7_2300, Pp3c7_23340, Pp3c7_23720, Pp3c7_23970, Pp3c7_24050, Pp3c7_24490, Pp3c7_24631, Pp3c7_25280, Pp3c7_25690, Pp3c7_26040, Pp3c7_26290, Pp3c7_26620, Pp3c7_26640, Pp3c7_26680, Pp3c7_26690, Pp3c7_26700, Pp3c7_26930, Pp3c7_2800, Pp3c7_2900, Pp3c7_2970, Pp3c7_3230, Pp3c7_3590, Pp3c7_3740, Pp3c7_3940,
Pp3c7_3990, Pp3c7_4470, Pp3c7_4620, Pp3c7_5230, Pp3c7_5280, Pp3c7_550, Pp3c7_551, Pp3c7_5520, Pp3c7_5530, Pp3c7_5890, Pp3c7_5900, Pp3c7_620, Pp3c7_630, Pp3c7_6530, Pp3c7_6570, Pp3c7_6670, Pp3c7_70, Pp3c7_7030, Pp3c7_7130, Pp3c7_7140, Pp3c7_7590, Pp3c7_7610, Pp3c7_7620, Pp3c7_7840, Pp3c7_8050,
Pp3c7_8630, Pp3c7_8710, Pp3c7_8840, Pp3c7_9172, Pp3c7_9250, Pp3c7_9500, Pp3c8_10220, Pp3c8_11384, Pp3c8_1220, Pp3c8_12340, Pp3c8_12344, Pp3c8_12430, Pp3c8_1267, Pp3c8_1310, Pp3c8_13190, Pp3c8_1320, Pp3c8_1330, Pp3c8_13390, Pp3c8_13580, Pp3c8_13850, Pp3c8_1390, Pp3c8_13989, Pp3c8_1481, Pp3c8_14940, Pp3c8_15130,
Pp3c8_15140, Pp3c8_15141, Pp3c8_1520, Pp3c8_15200, Pp3c8_15410, Pp3c8_16190, Pp3c8_16260, Pp3c8_16280, Pp3c8_1640, Pp3c8_16500, Pp3c8_16660, Pp3c8_17140, Pp3c8_17439, Pp3c8_17440, Pp3c8_17520, Pp3c8_17790, Pp3c8_18230, Pp3c8_18820, Pp3c8_18960, Pp3c8_19420, Pp3c8_19790, Pp3c8_19850, Pp3c8_20290, Pp3c8_2090, Pp3c8_21400,
Pp3c8_21680, Pp3c8_21770, Pp3c8_21897, Pp3c8_22580, Pp3c8_22670, Pp3c8_23280, Pp3c8_24110, Pp3c8_24170, Pp3c8_24310, Pp3c8_24350, Pp3c8_24610, Pp3c8_24760, Pp3c8_25250, Pp3c8_2850, Pp3c8_3630, Pp3c8_3690, Pp3c8_3840, Pp3c8_460, Pp3c8_4960, Pp3c8_5120, Pp3c8_5370, Pp3c8_5420, Pp3c8_5571, Pp3c8_6040, Pp3c8_6080,
Pp3c8_6570, Pp3c8_6980, Pp3c8_7340, Pp3c8_7650, Pp3c8_7840, Pp3c8_7870, Pp3c8_7950, Pp3c8_8060, Pp3c8_890, Pp3c9_1000, Pp3c9_10030, Pp3c9_10910, Pp3c9_110, Pp3c9_11070, Pp3c9_11080, Pp3c9_11990, Pp3c9_12210, Pp3c9_12430, Pp3c9_12870, Pp3c9_13300, Pp3c9_13390, Pp3c9_13630, Pp3c9_1370, Pp3c9_15090, Pp3c9_15130,
Pp3c9_16460, Pp3c9_17160, Pp3c9_17880, Pp3c9_18080, Pp3c9_18160, Pp3c9_18210, Pp3c9_18211, Pp3c9_18350, Pp3c9_18360, Pp3c9_18450, Pp3c9_18550, Pp3c9_18560, Pp3c9_18620, Pp3c9_18680, Pp3c9_19040, Pp3c9_19080, Pp3c9_19170, Pp3c9_1920, Pp3c9_19350, Pp3c9_19460, Pp3c9_19520, Pp3c9_19700, Pp3c9_20330, Pp3c9_20410, Pp3c9_2050,
Pp3c9_20580, Pp3c9_21290, Pp3c9_21369, Pp3c9_2150, Pp3c9_22260, Pp3c9_2300, Pp3c9_23170, Pp3c9_23750, Pp3c9_23810, Pp3c9_24150, Pp3c9_24220, Pp3c9_24850, Pp3c9_2490, Pp3c9_25080, Pp3c9_25100, Pp3c9_25360, Pp3c9_25980, Pp3c9_2740, Pp3c9_2745, Pp3c9_2770, Pp3c9_2771, Pp3c9_3020, Pp3c9_3190, Pp3c9_3350, Pp3c9_3371,
Pp3c9_3580, Pp3c9_3810, Pp3c9_4070, Pp3c9_4180, Pp3c9_430, Pp3c9_4590, Pp3c9_4620, Pp3c9_4700, Pp3c9_4770, Pp3c9_5449, Pp3c9_5559, Pp3c9_5720, Pp3c9_5860, Pp3c9_590, Pp3c9_610, Pp3c9_6610, Pp3c9_6680, Pp3c9_6690, Pp3c9_760, Pp3c9_7720, Pp3c9_7820, Pp3c9_8170, Pp3c9_8210, Pp3c9_8460, Pp3c9_8530,
Pp3c9_8570, Pp3c9_9280, Pp3c9_9380, Pp3c9_9450, Pp3c9_9570, Pp3s1078_20, Pp3s1078_30, Pp3s1129_30, Pp3s1173_10, Pp3s169_60, Pp3s169_70, Pp3s196_30, Pp3s196_80, Pp3s205_30, Pp3s30_1100, Pp3s30_1170, Pp3s30_128, Pp3s30_300, Pp3s30_304, Pp3s30_450, Pp3s30_567, Pp3s32_240, Pp3s32_250, Pp3s32_280, Pp3s32_560,
Pp3s32_580, Pp3s32_600, Pp3s32_620, Pp3s32_630, Pp3s34_280, Pp3s34_400, Pp3s34_570, Pp3s34_580, Pp3s34_620, Pp3s350_10, Pp3s356_20, Pp3s396_10, Pp3s404_20, Pp3s405_20, Pp3s42_190, Pp3s42_200, Pp3s46_400, Pp3s46_410, Pp3s46_420, Pp3s476_10, Pp3s58_10, Pp3s58_20, Pp3s62_30, Pp3s62_50, Pp3s64_120,
Pp3s64_134, Pp3s877_30, Pp3s959_10, PprbcS1, RBCS, SOK3
